Tricarboxylic acid cycle in Olleya namhaensis

Class: Carbohydrate metabolism. Proteins placed by automatic annotation (unreviewed entries).

Sub-pathway: (S)-malate from fumarate
Step 1 of 1: fumarate hydratase (EC 4.2.1.2). Genes: fumC (SAMN05443431_10338, A0A1I3M7H0)
  (S)-malate = fumarate + H2O [RHEA:12460]

Sub-pathway: oxaloacetate from (S)-malate (quinone route)
Step 1 of 1: malate dehydrogenase (quinone) (EC 1.1.5.4). Genes: mqo (SAMN05443431_106165, A0A1I3QI05)
  (S)-malate + a quinone = a quinol + oxaloacetate [RHEA:46012]

Sub-pathway: isocitrate from oxaloacetate
Step 1 of 2: citrate synthase (unknown stereospecificity) (EC 2.3.3.16); citrate (Si)-synthase (EC 2.3.3.1). Genes: SAMN05443431_10833 (A0A1I3RKB6)
  oxaloacetate + acetyl-CoA + H2O = citrate + CoA + H(+) [RHEA:16845]
Step 2 of 2: aconitate hydratase (EC 4.2.1.3). Genes: SAMN05443431_104249 (A0A1I3NSG2)
  citrate = D-threo-isocitrate [RHEA:10336]

Sub-pathway: succinate from succinyl-CoA (ligase route)
Step 1 of 1: succinate--CoA ligase (ADP-forming) (EC 6.2.1.5); succinate--CoA ligase (GDP-forming) (EC 6.2.1.4). Genes: sucC (SAMN05443431_10433, A0A1I3N6N4), sucD (SAMN05443431_107210, A0A1I3RBG2)
  succinate + ATP + CoA = succinyl-CoA + ADP + phosphate [RHEA:17661]
  GTP + succinate + CoA = succinyl-CoA + GDP + phosphate [RHEA:22120]
